A KEGG organism pathway
Organism: Mycolicibacterium insubricum (Prokaryotes > Bacteria > Actinomycetota > Mycolicibacterium)
Derived from the reference map by orthology, which does not show that the pathway is active here.

Reaction sequence 1:
1) Phosphatidate => CDP-diacylglycerol. CTP + Phosphatidate <=> Diphosphate + CDP-diacylglycerol (R01799, EC 2.7.7.41). Catalysed by phosphatidate cytidylyltransferase: cdsA (MINS_21010).
2) CDP-diacylglycerol => Phosphatidylserine. CDP-diacylglycerol + L-Serine <=> CMP + Phosphatidylserine (R01800, EC 2.7.8.8). Catalysed by CDP-diacylglycerol---serine O-phosphatidyltransferase: MINS_10560.
3) Phosphatidylserine => Phosphatidylethanolamine. Phosphatidylserine <=> Phosphatidylethanolamine + CO2 (R02055, EC 4.1.1.65). Catalysed by phosphatidylserine decarboxylase: psd (MINS_10570).

Further reactions:
  Phosphatidylcholine => Choline phosphate + 1,2-Diacyl-sn-glycerol. Phosphatidylcholine + H2O <=> 1,2-Diacyl-sn-glycerol + Choline phosphate (R01312, EC 3.1.4.3). Catalysed by phospholipase C: MINS_39650.
  sn-Glycero-3-phosphocholine => sn-Glycerol 3-phosphate + Choline. sn-Glycero-3-phosphocholine + H2O <=> Choline + sn-Glycerol 3-phosphate (R01030, EC 3.1.4.46). Catalysed by glycerophosphoryl diester phosphodiesterase: MINS_04790.
  sn-Glycerol 3-phosphate <=> Glycerone phosphate. sn-Glycerol 3-phosphate + NAD+ <=> Glycerone phosphate + NADH + H+ (R00842, EC 1.1.1.94). Catalysed by glycerol-3-phosphate dehydrogenase (NAD(P)+): gpsA2 (MINS_11860), gpsA (MINS_20030).
  1-Acyl-sn-glycerol 3-phosphate => Phosphatidate. Phosphatidate + CoA <=> 1-Acyl-sn-glycerol 3-phosphate + Acyl-CoA (R02241, EC 2.3.1.51). Catalysed by 1-acyl-sn-glycerol-3-phosphate acyltransferase: MINS_31320.
  sn-Glycerol 3-phosphate <=> Glycerone phosphate. sn-Glycerol 3-phosphate + NADP+ <=> Glycerone phosphate + NADPH + H+ (R00844, EC 1.1.1.94). Catalysed by glycerol-3-phosphate dehydrogenase (NAD(P)+): gpsA2, gpsA.
  sn-Glycerol 3-phosphate <=> Glycerone phosphate. sn-Glycerol 3-phosphate + FAD <=> Glycerone phosphate + FADH2 (R00848, EC 1.1.5.3). Catalysed by glycerol-3-phosphate dehydrogenase: glpD2 (MINS_15540).
  sn-Glycerol 3-phosphate => 1-Acyl-sn-glycerol 3-phosphate. sn-Glycerol 3-phosphate + Acyl-CoA <=> 1-Acyl-sn-glycerol 3-phosphate + CoA (R00851, EC 2.3.1.15). Catalysed by glycerol-3-phosphate O-acyltransferase: MINS_34080.
  Phosphatidylethanolamine => Ethanolamine phosphate + 1,2-Diacyl-sn-glycerol. Phosphatidylethanolamine + H2O <=> 1,2-Diacyl-sn-glycerol + Ethanolamine phosphate (R02052, EC 3.1.4.3). Catalysed by phospholipase C: MINS_39650.
  Ethanolamine <=> Acetaldehyde. Ethanolamine <=> Acetaldehyde + Ammonia (R00749, EC 4.3.1.7). Catalysed by ethanolamine ammonia-lyase large subunit: eutB (MINS_14610); ethanolamine ammonia-lyase small subunit: eutC (MINS_14620).
  sn-Glycero-3-phosphoethanolamine => Ethanolamine + sn-Glycerol 3-phosphate. sn-Glycero-3-phosphoethanolamine + H2O <=> Ethanolamine + sn-Glycerol 3-phosphate (R01470, EC 3.1.4.46). Catalysed by glycerophosphoryl diester phosphodiesterase: MINS_04790.
  CDP-diacylglycerol => Phosphatidate. CDP-diacylglycerol + H2O <=> CMP + Phosphatidate (R01797, EC 3.6.1.26). Catalysed by CDP-diacylglycerol pyrophosphatase: MINS_39050.
  CDP-diacylglycerol => Phosphatidylglycerophosphate. CDP-diacylglycerol + sn-Glycerol 3-phosphate <=> CMP + Phosphatidylglycerophosphate (R01801, EC 2.7.8.5). Catalysed by CDP-diacylglycerol---glycerol-3-phosphate 3-phosphatidyltransferase: pgsA (MINS_22010).
  Phosphatidylglycerol => 1,2-Diacyl-sn-glycerol + 1,2-Diacyl-sn-glycerol. Phosphatidylglycerol + H2O <=> 1,2-Diacyl-sn-glycerol + sn-Glycerol 3-phosphate (R02027, EC 3.1.4.3). Catalysed by phospholipase C: MINS_39650.
  CDP-diacylglycerol + Phosphatidylglycerol => Cardiolipin. Phosphatidylglycerol + CDP-diacylglycerol <=> Cardiolipin + CMP (R02030, EC 2.7.8.41). Catalysed by cardiolipin synthase (CMP-forming): MINS_28330.

The pathway described above: Glycerophospholipid metabolism - Mycolicibacterium insubricum
KEGG pathway mij00564
Class: Metabolism > Lipid metabolism

Modules complete in this genome:
  Phosphatidylethanolamine (PE) biosynthesis, PA => PS => PE (M00093)
